Organism: Elaeis guineensis
Source: MapMan bin assignment (PLAZA 5.0)

Factor (1):
p5.00_sc03013_p0001

Type-I factor (2):
p5.00_sc00005_p0232, p5.00_sc00002_p0129

Factor (2):
p5.00_sc00044_p0142, p5.00_sc00064_p0042

Helicase (2):
p5.00_sc00208_p0005, p5.00_sc00079_p0008

Factor (1):
p5.00_sc00217_p0025

Factor (1):
p5.00_sc00123_p0071

Factor (1):
p5.00_sc00182_p0064

Factor (2):
p5.00_sc04192_p0001 p5.00_sc00035_p0006

Factor (1):
p5.00_sc00006_p0213

MapMan bin: RNA processing > organelle machinery > pre-mRNA splicing > mitochondrial RNA splicing > group-II intron splicing
Identifier: 16.11.4.2.1
Parent bin: RNA processing > organelle machinery > pre-mRNA splicing > mitochondrial RNA splicing
Child terms with annotated genes: RNA processing > organelle machinery > pre-mRNA splicing > mitochondrial RNA splicing > group-II intron splicing > splicing factor (MISF74) (1); RNA processing > organelle machinery > pre-mRNA splicing > mitochondrial RNA splicing > group-II intron splicing > type-I splicing factor (nMAT1/2) (2); RNA processing > organelle machinery > pre-mRNA splicing > mitochondrial RNA splicing > group-II intron splicing > type-II splicing factor (nMAT3/4) (2); RNA processing > organelle machinery > pre-mRNA splicing > mitochondrial RNA splicing > group-II intron splicing > RNA helicase (PMH) (2); RNA processing > organelle machinery > pre-mRNA splicing > mitochondrial RNA splicing > group-II intron splicing > splicing factor (mTERF) (1); RNA processing > organelle machinery > pre-mRNA splicing > mitochondrial RNA splicing > group-II intron splicing > trans-splicing factor (OTP43) (1); RNA processing > organelle machinery > pre-mRNA splicing > mitochondrial RNA splicing > group-II intron splicing > splicing factor (WTF9) (1); RNA processing > organelle machinery > pre-mRNA splicing > mitochondrial RNA splicing > group-II intron splicing > splicing factor (mCSF) (2); RNA processing > organelle machinery > pre-mRNA splicing > mitochondrial RNA splicing > group-II intron splicing > splicing factor (mPTH) (1)
